Galactose metabolism in Hyphomonas chukchiensis

Class: Carbohydrate metabolism. Proteins placed by automatic annotation (unreviewed entries).

Member: UDP-glucose 4-epimerase (EC 5.1.3.2). Genes: HY30_03440 (A0A062UIF5)
  UDP-alpha-D-glucose = UDP-alpha-D-galactose [RHEA:22168]
